Protein sumoylation in Colletotrichum tofieldiae

Class: Protein modification. Proteins placed by automatic annotation (unreviewed entries).

Other members. Genes: CT0861_03604 (A0A166MRE5), CT0861_11307 (A0A166XSM2), CT0861_02143 (A0A166YXM4)
